Organism: Homo sapiens
Evidence: text mining, prediction, high-throughput screens or automatic expansion of pathway diagrams; not curated as such by hand

Text-mined or predicted regulation:
HBP1 (HMG box-containing protein 1) induces transcription of [this gene product] [GEREDB; PMID 10958660]
Transcription factors without a cited paper, each regulates transcription of [this gene product]: ATF4, CUX1, IRF9, TCF4, ZBTB33, ZC3H8, ZNF384 [ReMap, DoRothEA confidence D]; CEBPA, ETS1, FOS, HNF4A, STAT1 [PAZAR, DoRothEA confidence D]; NR3C1 [ENCODE-proximal]

Target: H1-0
Identifier: P07305
Protein name: Histone H1.0